Organism: Stecheria intestinalis. Proteins placed by automatic annotation (unreviewed entries).

Sub-pathway: D-alanine from L-alanine
Step 1 of 1: alanine racemase (EC 5.1.1.1). Genes: alr (FYJ51_01390, A0A7X2NR72)
  L-alanine = D-alanine [RHEA:20249]

Pathway: D-alanine biosynthesis (amino-acid biosynthesis) in Stecheria intestinalis.
